Protoheme biosynthesis in Gemmatimonas phototrophica

Class: Porphyrin-containing compound metabolism. Proteins placed by automatic annotation (unreviewed entries).

Member: coproporphyrinogen III oxidase (coproporphyrin-forming) (EC 1.3.3.15). Genes: GEMMAAP_06345 (A0A143BQ29)
  coproporphyrinogen III + 3 O2 = coproporphyrin III + 3 H2O2 [RHEA:43436]
